Urea degradation in Georgenia muralis

Class: Nitrogen metabolism. Proteins placed by automatic annotation (unreviewed entries).

Sub-pathway: CO(2) and NH(3) from urea (urease route)
Step 1 of 1: urease (EC 3.5.1.5). Genes: ureA (EDD32_0894, A0A3N4Z1P8), ureC (EDD32_0892, A0A3N5A3S4)
  urea + 2 H2O + H(+) = hydrogencarbonate + 2 NH4(+) [RHEA:20557]
